Organism: Microlunatus sagamiharensis. Proteins placed by automatic annotation (unreviewed entries).

Sub-pathway: pyridoxal 5'-phosphate from pyridoxine 5'-phosphate
Step 1 of 1: pyridoxal 5'-phosphate synthase (EC 1.4.3.5). Genes: pdxH (SAMN04488544_0146, A0A1H2LI55)
  pyridoxine 5'-phosphate + O2 = pyridoxal 5'-phosphate + H2O2 [RHEA:15149]
  pyridoxamine 5'-phosphate + O2 + H2O = pyridoxal 5'-phosphate + H2O2 + NH4(+) [RHEA:15817]

Pathway: pyridoxal 5'-phosphate salvage (cofactor metabolism) in Microlunatus sagamiharensis.
